Cysteine Metabolism in Acidihalobacter ferrooxidans V8
Subsystem of EMBL GEMs Acidihalobacter ferrooxidans V8, a genome-scale metabolic model of Acidihalobacter ferrooxidans V8. It holds 13 reactions and 15 genes.
The model file names no subsystems; reactions are grouped by the subsystem or pathway that their identifiers have in BiGG, VMH, KEGG or MetaCyc, so a group may be only a fragment of its pathway.

1. Alanyl aminopeptidase (cys-gly), EC 3.4.13.18
   Cys-Gly + H2O -> L-Cysteine + Glycine  (cytosol)
   Genes: WP_076835677.1 or WP_076836706.1 or WP_076836890.1 or WP_076837271.1

2. Cysteine synthase  Thiosulfate, EC 2.5.1.47, 2.5.1.49, 4.2.99.8
   O-Acetyl-L-serine + Reduced thioredoxin + Thiosulfate <-> Acetate + L-Cysteine + H+ + Sulfite + Oxidized thioredoxin  (cytosol)

3. Cysteine Desulfhydrase, EC 4.4.1.8
   L-Cysteine + H2O -> Hydrogen sulfide + Ammonium + Pyruvate  (cytosol)
   Genes: WP_076837237.1

4. Cysteine synthase, EC 2.5.1.65
   O-Acetyl-L-serine + Hydrogen sulfide -> Acetate + L-Cysteine + H+  (cytosol)
   Genes: WP_076836951.1

5. Cysteine desulfurase
   L-Cysteine -> L-Alanine + Sulfur  (cytosol)
   Genes: WP_076836706.1

6. Sulfate adenyltransferase, EC 2.7.7.4
   ATP + GTP + H2O + Sulfate -> Adenosine 5'-phosphosulfate + GDP + Phosphate + Diphosphate  (cytosol)
   Genes: WP_076837722.1

7. Adenylyl-sulfate kinase, EC 2.7.1.25
   Adenosine 5'-phosphosulfate + ATP -> ADP + H+ + 3'-Phosphoadenylyl sulfate  (cytosol)
   Genes: WP_076837611.1

8. Phosphoadenylyl-sulfate reductase (thioredoxin), EC 1.8.4.8
   3'-Phosphoadenylyl sulfate + Reduced thioredoxin -> 2 H+ + Adenosine 3',5'-bisphosphate + Sulfite + Oxidized thioredoxin  (cytosol)
   Genes: WP_076835960.1 or WP_076837867.1

9. 3',5'-bisphosphate nucleotidase, EC 3.1.3.7
   H2O + Adenosine 3',5'-bisphosphate -> AMP + Phosphate  (cytosol)
   Genes: WP_076837940.1

10. Phosphoadenylyl-sulfate reductase (glutaredoxin), EC 1.8.4.8
   Glutaredoxin (reduced) + 3'-Phosphoadenylyl sulfate -> Glutaredoxin (oxidized) + 2 H+ + Adenosine 3',5'-bisphosphate + Sulfite  (cytosol)
   Genes: WP_076837432.1 or WP_076838176.1

11. Serine O-acetyltransferase, EC 2.3.1.30
   Acetyl-CoA + L-Serine <-> O-Acetyl-L-serine + CoA  (cytosol)
   Genes: WP_076836704.1

12. O-acetyl-L-serine sulfhydrylase, EC 2.5.1.47
   O-Acetyl-L-serine + Thiosulfate -> Acetate + S-Sulfo-L-cysteine  (cytosol)
   Genes: WP_083699965.1

13. S-sulfo-L-cysteine sulfite lyase
   2 Reduced glutathione + S-Sulfo-L-cysteine -> L-Cysteine + Oxidized glutathione + H+ + Sulfite  (cytosol)